A KEGG organism pathway
Organism: Rhizobium bangladeshense (Prokaryotes > Bacteria > Alphaproteobacteria > Rhizobium)
The steps and any description are KEGG's general ones. This genome's genes are matched to them by orthology.
Only part of this genome's gene assignments is listed here.

[Reaction sequence 1]
1. Pyruvate => (S)-2-Acetolactate. (S)-2-Acetolactate + CO2 <=> 2 Pyruvate (R00226, EC 2.2.1.6). Catalysed by acetolactate synthase I/II/III large subunit: J2J98_14050, J2J98_14520, J2J98_23535; acetolactate synthase I/III small subunit: ilvN (J2J98_14045).
2. (S)-2-Acetolactate <=> 3-Hydroxy-3-methyl-2-oxobutanoic acid (R05071, EC 1.1.1.86). Catalysed by ketol-acid reductoisomerase: ilvC (J2J98_13815).
3. 3-Hydroxy-3-methyl-2-oxobutanoic acid <=> (R)-2,3-Dihydroxy-3-methylbutanoate. (R)-2,3-Dihydroxy-3-methylbutanoate + NADP+ <=> 3-Hydroxy-3-methyl-2-oxobutanoic acid + NADPH + H+ (R04440, EC 1.1.1.86). Catalysed by ketol-acid reductoisomerase: ilvC.
* Alternative to steps 2-3: (S)-2-Acetolactate => (R)-2,3-Dihydroxy-3-methylbutanoate. (R)-2,3-Dihydroxy-3-methylbutanoate + NADP+ <=> (S)-2-Acetolactate + NADPH + H+ (R04439, EC 1.1.1.86). Catalysed by ketol-acid reductoisomerase: ilvC.
4. (R)-2,3-Dihydroxy-3-methylbutanoate => 3-Methyl-2-oxobutanoic acid. (R)-2,3-Dihydroxy-3-methylbutanoate <=> 3-Methyl-2-oxobutanoic acid + H2O (R04441, EC 4.2.1.9). Catalysed by dihydroxy-acid dehydratase: ilvD (J2J98_08485).
5. 3-Methyl-2-oxobutanoic acid => L-Valine. L-Valine + 2-Oxoglutarate <=> 3-Methyl-2-oxobutanoic acid + L-Glutamate (R01214, EC 2.6.1.42). Catalysed by branched-chain amino acid aminotransferase: J2J98_05980, J2J98_15180.
6. New starting compound: 2-Oxobutanoate => (S)-2-Aceto-2-hydroxybutanoate. Pyruvate + 2-Oxobutanoate <=> (S)-2-Aceto-2-hydroxybutanoate + CO2 (R08648, EC 2.2.1.6). Catalysed by acetolactate synthase I/II/III large subunit: J2J98_14050, J2J98_14520, J2J98_23535; acetolactate synthase I/III small subunit: ilvN.
7. (S)-2-Aceto-2-hydroxybutanoate <=> (R)-3-Hydroxy-3-methyl-2-oxopentanoate (R05069, EC 1.1.1.86). Catalysed by ketol-acid reductoisomerase: ilvC.
8. (R)-3-Hydroxy-3-methyl-2-oxopentanoate <=> (R)-2,3-Dihydroxy-3-methylpentanoate. (R)-2,3-Dihydroxy-3-methylpentanoate + NADP+ <=> (R)-3-Hydroxy-3-methyl-2-oxopentanoate + NADPH + H+ (R05068, EC 1.1.1.86). Catalysed by ketol-acid reductoisomerase: ilvC.
9. (R)-2,3-Dihydroxy-3-methylpentanoate => (S)-3-Methyl-2-oxopentanoic acid. (R)-2,3-Dihydroxy-3-methylpentanoate <=> (S)-3-Methyl-2-oxopentanoic acid + H2O (R05070, EC 4.2.1.9). Catalysed by dihydroxy-acid dehydratase: ilvD.
10. (S)-3-Methyl-2-oxopentanoic acid => L-Isoleucine. L-Isoleucine + 2-Oxoglutarate <=> (S)-3-Methyl-2-oxopentanoic acid + L-Glutamate (R02199, EC 2.6.1.42). Catalysed by branched-chain amino acid aminotransferase: J2J98_05980, J2J98_15180.

[Reaction sequence 2]
1. 3-Methyl-2-oxobutanoic acid + Acetyl-CoA => alpha-Isopropylmalate. alpha-Isopropylmalate + CoA <=> Acetyl-CoA + 3-Methyl-2-oxobutanoic acid + H2O (R01213, EC 2.3.3.13). Catalysed by 2-isopropylmalate synthase: J2J98_07105, leuA (J2J98_15445).
2. alpha-Isopropylmalate <=> (2R,3S)-3-Isopropylmalate. alpha-Isopropylmalate <=> 2-Isopropylmaleate + H2O (R03968, EC 4.2.1.33). Catalysed by 3-isopropylmalate/(R)-2-methylmalate dehydratase large subunit: leuC (J2J98_20165); 3-isopropylmalate/(R)-2-methylmalate dehydratase small subunit: leuD (J2J98_20800). Then: (2R,3S)-3-Isopropylmalate <=> 2-Isopropylmaleate + H2O (R04001, EC 4.2.1.33). Catalysed by 3-isopropylmalate/(R)-2-methylmalate dehydratase large subunit: leuC; 3-isopropylmalate/(R)-2-methylmalate dehydratase small subunit: leuD.
3. (2R,3S)-3-Isopropylmalate => 4-Methyl-2-oxopentanoate. (2R,3S)-3-Isopropylmalate + NAD+ <=> (2S)-2-Isopropyl-3-oxosuccinate + NADH + H+ (R04426, EC 1.1.1.85). Catalysed by 3-isopropylmalate dehydrogenase: leuB (J2J98_20810). Then: 4-Methyl-2-oxopentanoate + CO2 <=> (2S)-2-Isopropyl-3-oxosuccinate (R01652). Non-enzymatic.

[Reaction sequence 3 (genes listed for only part of it)]
1. Pyruvate => (R)-2-Methylmalate. Reaction R07399.
2. (R)-2-Methylmalate => 2-Methylmaleate. (R)-2-Methylmalate <=> 2-Methylmaleate + H2O (R03896, EC 4.2.1.35). Catalysed by 3-isopropylmalate/(R)-2-methylmalate dehydratase large subunit: leuC; 3-isopropylmalate/(R)-2-methylmalate dehydratase small subunit: leuD.
3. 2-Methylmaleate => D-erythro-3-Methylmalate. 2-Methylmaleate + H2O <=> D-erythro-3-Methylmalate (R03898, EC 4.2.1.35). Catalysed by 3-isopropylmalate/(R)-2-methylmalate dehydratase large subunit: leuC; 3-isopropylmalate/(R)-2-methylmalate dehydratase small subunit: leuD.
4. D-erythro-3-Methylmalate => 2-Oxobutanoate. 2-Oxobutanoate + CO2 + NADH + H+ <=> D-erythro-3-Methylmalate + NAD+ (R00994, EC 1.1.1.85). Catalysed by 3-isopropylmalate dehydrogenase: leuB.

[Further reactions]
* L-Threonine => 2-Oxobutanoate. L-Threonine <=> 2-Oxobutanoate + Ammonia (R00996, EC 4.3.1.19). Catalysed by threonine dehydratase: ilvA (J2J98_08940), J2J98_10205, J2J98_17980, eutB (J2J98_21065); L-serine/L-threonine ammonia-lyase: J2J98_20805.
* L-Leucine <=> 4-Methyl-2-oxopentanoate. L-Leucine + 2-Oxoglutarate <=> 4-Methyl-2-oxopentanoate + L-Glutamate (R01090, EC 2.6.1.42). Catalysed by branched-chain amino acid aminotransferase: J2J98_05980, J2J98_15180.

Name of this pathway: Valine, leucine and isoleucine biosynthesis - Rhizobium bangladeshense
KEGG pathway rban00290
Class: Metabolism > Amino acid metabolism

[Modules complete in this genome]
* Valine/isoleucine biosynthesis, pyruvate => valine / 2-oxobutanoate => isoleucine (M00019)
* Isoleucine biosynthesis, threonine => 2-oxobutanoate => isoleucine (M00570)
* Leucine biosynthesis, 2-oxoisovalerate => 2-oxoisocaproate (M00432)
